Organism: Lysinibacillus odysseyi 34hs-1 = NBRC 100172. Proteins placed by automatic annotation (unreviewed entries).

Sub-pathway: L-ornithine and urea from L-arginine
Step 1 of 1: arginase (EC 3.5.3.1). Genes: CD32_19605 (A0A0A3J3E0)
  L-arginine + H2O = urea + L-ornithine [RHEA:20569]

Pathway: urea cycle (nitrogen metabolism) in Lysinibacillus odysseyi 34hs-1 = NBRC 100172.
